One subsystem of AGORA2 Lachnospiraceae nov ERR1022381, a genome-scale metabolic model of Lachnospiraceae nov ERR1022381, version 2.01: 7 reactions and 12 genes.
Reactions are grouped by the subsystem they have in other AGORA2 strains.

- Acetyl-CoA + L-glutamate → N-acetyl-L-glutamate(2-) + CoA + H+ in the cytoplasm. N-acetylglutamate synthase (EC 2.3.1.1), encoded by ERR1022381.contigs.RAST.CDS.5416. MetaNetX MNXR30582.
- N(2)-acetyl-L-ornithine + H2O ⇌ Acetate + Ornithine in the cytoplasm. Acetylornithine deacetylase, reversible (EC 3.5.1.14, 3.5.1.16), encoded by ERR1022381.contigs.RAST.CDS.2979 or ERR1022381.contigs.RAST.CDS.5078 or ERR1022381.contigs.RAST.CDS.885 or ERR1022381.contigs.RAST.CDS.2678 or ERR1022381.contigs.RAST.CDS.2680 or ERR1022381.contigs.RAST.CDS.1520. MetaNetX MNXR30607.
- Carbamoyl phosphate + Ornithine ⇌ L-citrulline + H+ + phosphate in the cytoplasm. ornithine carbamoyltransferase (EC 2.1.3.3), encoded by ERR1022381.contigs.RAST.CDS.5228 or ERR1022381.contigs.RAST.CDS.2978. MetaNetX MNXR51003.
- H+ + Ornithine → CO2 + Putrescine in the cytoplasm. Ornithine Decarboxylase (EC 4.1.1.17), encoded by ERR1022381.contigs.RAST.CDS.3981. Rhea 22967; KEGG R00670; MetaNetX MNXR102209.
- 2-acetamido-5-oxopentanoate + NADP+ + phosphate ⇌ N-acetyl-L-gamma-glutamyl phosphate(3-) + H+ + NADPH in the cytoplasm. N-acetyl-g-glutamyl-phosphate reductase (EC 1.2.1.38), encoded by ERR1022381.contigs.RAST.CDS.5414. MetaNetX MNXR571.
- L-arginine + H2O → Ornithine + Urea in the cytoplasm. Arginase (EC 3.5.3.1), encoded by ERR1022381.contigs.RAST.CDS.1896. Rhea 20572; KEGG R00551; MetaNetX MNXR95945.
- L-Glutamate 5-semialdehyde → 1-Pyrroline-5-carboxylate + H2O + H+ in the cytoplasm. L-Glutamate 5-Semialdehyde Dehydratase (Spontaneous), no gene assigned. Rhea 28237; KEGG R03314; MetaNetX MNXR99897.

Subsystem: Urea cycle